L-tryptophan biosynthesis in Actinacidiphila glaucinigra

Class: Amino-acid biosynthesis. Proteins placed by automatic annotation (unreviewed entries).

Sub-pathway: L-tryptophan from chorismate
Step 1 of 5: anthranilate synthase (EC 4.1.3.27). Genes: trpE (SAMN05216252_101562, A0A238ZU50)
  chorismate + L-glutamine = anthranilate + pyruvate + L-glutamate + H(+) [RHEA:21732]
Step 2 of 5: anthranilate phosphoribosyltransferase (EC 2.4.2.18). Genes: trpD (SAMN05216252_101435, A0A238ZPA0)
  N-(5-phospho-beta-D-ribosyl)anthranilate + diphosphate = 5-phospho-alpha-D-ribose 1-diphosphate + anthranilate [RHEA:11768]
Step 3 of 5: phosphoribosylanthranilate isomerase (EC 5.3.1.24); 1-(5-phosphoribosyl)-5-[(5-phosphoribosylamino)methylideneamino]imidazole-4-carboxamide isomerase (EC 5.3.1.16). Genes: priA (SAMN05216252_101552, A0A238ZTD8)
  N-(5-phospho-beta-D-ribosyl)anthranilate = 1-(2-carboxyphenylamino)-1-deoxy-D-ribulose 5-phosphate [RHEA:21540]
  1-(5-phospho-beta-D-ribosyl)-5-[(5-phospho-beta-D-ribosylamino)methylideneamino]imidazole-4-carboxamide = 5-[(5-phospho-1-deoxy-D-ribulos-1-ylimino)methylamino]-1-(5-phospho-beta-D-ribosyl)imidazole-4-carboxamide [RHEA:15469]
Step 4 of 5: indole-3-glycerol-phosphate synthase (EC 4.1.1.48). Genes: trpC (SAMN05216252_101566, A0A238ZU08)
  1-(2-carboxyphenylamino)-1-deoxy-D-ribulose 5-phosphate + H(+) = (1S,2R)-1-C-(indol-3-yl)glycerol 3-phosphate + CO2 + H2O [RHEA:23476]
Step 5 of 5: tryptophan synthase (EC 4.2.1.20). Genes: trpB (SAMN05216252_101567, A0A238ZUX9), trpA (SAMN05216252_101568, A0A238ZVZ1)
  (1S,2R)-1-C-(indol-3-yl)glycerol 3-phosphate + L-serine = D-glyceraldehyde 3-phosphate + L-tryptophan + H2O [RHEA:10532]
